D-glycero-D-manno-heptose 7-phosphate biosynthesis in Candidatus Macondimonas diazotrophica

Class: Carbohydrate biosynthesis. Proteins placed by automatic annotation (unreviewed entries).

Sub-pathway: D-glycero-alpha-D-manno-heptose 7-phosphate and D-glycero-beta-D-manno-heptose 7-phosphate from sedoheptulose 7-phosphate
Step 1 of 1: D-sedoheptulose-7-phosphate isomerase (EC 5.3.1.28). Genes: gmhA (E4680_13020, A0A4Z0F736)
  2 D-sedoheptulose 7-phosphate = D-glycero-alpha-D-manno-heptose 7-phosphate + D-glycero-beta-D-manno-heptose 7-phosphate [RHEA:27489]
